Organism: Desulfosporosinus acidiphilus SJ4. Proteins placed by automatic annotation (unreviewed entries).

Sub-pathway: 2-oxobutanoate from pyruvate
Step 1 of 3: (R)-citramalate synthase (EC 2.3.3.21). Genes: Desaci_4319 (I4DBJ5)
  pyruvate + acetyl-CoA + H2O = (3R)-citramalate + CoA + H(+) [RHEA:19045]

Sub-pathway: L-isoleucine from 2-oxobutanoate
Step 1 of 4: acetolactate synthase (EC 2.2.1.6). Genes: Desaci_1125 (I4D2Y8), Desaci_1126 (I4D2Y9), Desaci_3253 (I4D8M6), Desaci_3254 (I4D8M7)
  2 pyruvate + H(+) = (2S)-2-acetolactate + CO2 [RHEA:25249]
Step 2 of 4: ketol-acid reductoisomerase (NADP(+)) (EC 1.1.1.86); ketol-acid reductoisomerase [NAD(P)(+)] (EC 1.1.1.383). Genes: ilvC (Desaci_3252, I4D8M5)
  (2R)-2,3-dihydroxy-3-methylbutanoate + NADP(+) = (2S)-2-acetolactate + NADPH + H(+) [RHEA:22068]
  (2R,3R)-2,3-dihydroxy-3-methylpentanoate + NADP(+) = (S)-2-ethyl-2-hydroxy-3-oxobutanoate + NADPH + H(+) [RHEA:13493]
Step 3 of 4: dihydroxy-acid dehydratase (EC 4.2.1.9). Genes: ilvD (Desaci_0757, I4D1Z4)
  (2R)-2,3-dihydroxy-3-methylbutanoate = 3-methyl-2-oxobutanoate + H2O [RHEA:24809]
  (2R,3R)-2,3-dihydroxy-3-methylpentanoate = (S)-3-methyl-2-oxopentanoate + H2O [RHEA:27694]
Step 4 of 4: branched-chain-amino-acid transaminase (EC 2.6.1.42). Genes: ilvE (Desaci_3255, I4D8M8)
  L-isoleucine + 2-oxoglutarate = (S)-3-methyl-2-oxopentanoate + L-glutamate [RHEA:24801]
  L-leucine + 2-oxoglutarate = 4-methyl-2-oxopentanoate + L-glutamate [RHEA:18321]
  L-valine + 2-oxoglutarate = 3-methyl-2-oxobutanoate + L-glutamate [RHEA:24813]

Pathway: L-isoleucine biosynthesis (amino-acid biosynthesis) in Desulfosporosinus acidiphilus SJ4.
